A KEGG organism pathway
Organism: Bacteroides stercoris (Prokaryotes > Bacteria > Bacteroidota > Bacteroides)
Derived from the reference map by orthology, which does not show that the pathway is active here.

Genes
  rpoB (K6V31_09415): DNA-directed RNA polymerase subunit beta [K03043; EC 2.7.7.6]
  rpoC (K6V31_09410): DNA-directed RNA polymerase subunit beta' [K03046; EC 2.7.7.6]
  K6V31_09245: DNA-directed RNA polymerase subunit alpha [K03040; EC 2.7.7.6]

Name of this pathway: RNA polymerase - Bacteroides stercoris
KEGG pathway bste03020
Class: Genetic Information Processing > Transcription
